Organism: Actinobacillus indolicus. Proteins placed by automatic annotation (unreviewed entries).

Sub-pathway: (S)-dihydroorotate from bicarbonate
Step 1 of 3: carbamoyl-phosphate synthase (glutamine-hydrolyzing) (EC 6.3.5.5); glutaminase (EC 3.5.1.2). Genes: carA (EXH44_07355, A0A4P7CKD9)
  hydrogencarbonate + L-glutamine + 2 ATP + H2O = carbamoyl phosphate + L-glutamate + 2 ADP + phosphate + 2 H(+) [RHEA:18633]
  L-glutamine + H2O = L-glutamate + NH4(+) [RHEA:15889]
Step 1 of 3: carbamoyl-phosphate synthase (glutamine-hydrolyzing) (EC 6.3.5.5); carbamoyl-phosphate synthase (ammonia) (EC 6.3.4.16). Genes: carB (EXH44_07350, A0A4P7CLA3)
  hydrogencarbonate + L-glutamine + 2 ATP + H2O = carbamoyl phosphate + L-glutamate + 2 ADP + phosphate + 2 H(+) [RHEA:18633]
  hydrogencarbonate + NH4(+) + 2 ATP = carbamoyl phosphate + 2 ADP + phosphate + 2 H(+) [RHEA:18029]

Sub-pathway: orotate from (S)-dihydroorotate (quinone route)
Step 1 of 1: dihydroorotate dehydrogenase (quinone) (EC 1.3.5.2). Genes: pyrD (EXH44_01205, A0A4V1AXT0)
  (S)-dihydroorotate + a quinone = orotate + a quinol [RHEA:30187]

Sub-pathway: UMP from orotate
Step 1 of 2: orotate phosphoribosyltransferase (EC 2.4.2.10). Genes: pyrE (EXH44_09215, A0A4P7CLJ2)
  orotidine 5'-phosphate + diphosphate = orotate + 5-phospho-alpha-D-ribose 1-diphosphate [RHEA:10380]
Step 2 of 2: orotidine-5'-phosphate decarboxylase (EC 4.1.1.23). Genes: pyrF (EXH44_00220, A0A4P7CFM9)
  orotidine 5'-phosphate + H(+) = UMP + CO2 [RHEA:11596]

Pathway: UMP biosynthesis via de novo pathway (pyrimidine metabolism) in Actinobacillus indolicus.
